(1,4)-β-D-xylan degradation

Organism: Prunus persica
Source: PpersicaCyc enzyme list, placed on PMN pathways by enzyme name (computationally predicted pathway/genome database)

Reactions in order:
1. a (1→4)-β-D-xylan + n H2O => n (1->4)-β-D-xylan oligosaccharide (EC 3.2.1.8; 3.2.1.8-RXN)
   enzyme: endo-1,4-beta-xylanase, encoded by Prupe.1G416600, Prupe.8G145300, Prupe.8G145200, Prupe.8G145700, Prupe.8G163400, Prupe.8G145600, Prupe.8G145100
2. a (1->4)-β-D-xylan oligosaccharide + n H2O => n β-D-xylopyranose (EC 3.2.1.37; 3.2.1.37-RXN)
   no enzyme is linked to this step in the database

Genes (7): Prupe.1G416600, Prupe.8G145300, Prupe.8G145200, Prupe.8G145700, Prupe.8G163400, Prupe.8G145600, Prupe.8G145100

Identifier: PWY-6717
Pathway class: Glycan Degradation; Xylan Degradation
Evidence in the reference record: computational

Summary (from the reference record of this pathway):
Xylan is found in the cell walls of plants and some green and red algae, and is the major constituent of hemicellulose. By far the more common type of xylan is a (1→4)-β-D-xylan, a linear polymer of β-D-xylopyranose residues linked by (1→4) glycosidic bonds. This polysaccharide backbone is often decorated by additional sugars, forming complex polymers such as arabinoxylan and glucuronoxylan. Arabinoxylans have been identified in wheat, rye, barley, oat, rice, sorghum, as well as in some other plants: pangola grass, bamboo shoots and rye grass. Glucuronoxylans and glucuronoarabinoxylans are located mainly in the secondary wall and function as an adhesive by forming covalent and non-covalent bonds with lignin, cellulose and other polymers essential to the integrity of the cell wall. Angiosperm (hardwood) glucuronoxylans also have a high rate of substitution (70–80%) by acetyl groups, at position 2 and/or 3 of the β-D-xylopyranosyl The degradation of cell wall is immensely important in industrial production as a supplement in animal feed, food and beverages, textiles, bleaching and production of biofuels. The main enzymes involved in xylan degradation are the xylanases. These enzymes are produced mainly by microorganisms that break down plant cell walls, but are also present in marine algae, protozoans, crustaceans, insects, snails and seeds of land plants [PMID 9118232]. The principle source of xylanases for the industry are filamentous fungi, since they secrete these enzymes into the medium and their xylanase levels are very high [PMID 15944805]. In recent years there has been a focus on xylanases from extremophiles that can withstand high temperatures and extreme pH found during industrial processes [PMID 21120468]. Due to the complex structure of xylan polymers, degradation requires a number of different types of enzymes working in tandem. These include endoxylanases (EC 3.2.1.8, endo-1,4-β-xylanase; EC 3.2.1.136, glucuronoarabinoxylan endo-1,4-β-xylanase), β-xylosidases (EC 3.2.1.156, oligosaccharide reducing-end xylanase; EC 3.2.1.37, xylan 1,4-β-xylosidase), ferulate esterases (EC 3.1.1.73), acetylxylan esterases (EC 3.1.1.72), α-glucuronidases (EC 3.2.1.139), arabinases (EC 3.2.1.99 and arabinofuranosidases (EC 3.2.1.55).
